A KEGG organism pathway
Organism: Aquisalimonas sp. 2447 (Prokaryotes > Bacteria > other Gammaproteobacteria > Aquisalimonas)
The steps and any description are KEGG's general ones. This genome's genes are matched to them by orthology.

Reactions
- 1-Hydroxymethylnaphthalene => 1-Naphthaldehyde. 1-Hydroxymethylnaphthalene + NAD+ <=> 1-Naphthaldehyde + NADH + H+ (R06917, EC 1.1.1.1). Catalysed by S-(hydroxymethyl)glutathione dehydrogenase / alcohol dehydrogenase: HC341_18260.
- (2-Naphthyl)methanol => 2-Naphthaldehyde. (2-Naphthyl)methanol + NAD+ <=> 2-Naphthaldehyde + NADH + H+ (R06927, EC 1.1.1.1). Catalysed by S-(hydroxymethyl)glutathione dehydrogenase / alcohol dehydrogenase: HC341_18260.

The pathway described above: Naphthalene degradation - Aquisalimonas sp. 2447
KEGG pathway nax00626
Class: Metabolism > Xenobiotics biodegradation and metabolism
